# Redox homeostasis > thiol-based redox regulation > thioredoxin activities > X-type thioredoxin

Organism: Olea europaea
Source: MapMan bin assignment (PLAZA 5.0)

Genes assigned to this bin (1):
- Oeu006340.1

Identifier: 10.4.3.4
Parent bin: Redox homeostasis > thiol-based redox regulation > thioredoxin activities
